Organism: Paraburkholderia bryophila. Proteins placed by automatic annotation (unreviewed entries).

Member: enoyl-[acyl-carrier-protein] reductase (NADH) (EC 1.3.1.9); trans-2-enoyl-CoA reductase (NAD(+)) (EC 1.3.1.44). Genes: fabV (GGD40_000584, A0A7Y9WIV2)
  a 2,3-saturated acyl-[ACP] + NAD(+) = a (2E)-enoyl-[ACP] + NADH + H(+) [RHEA:10240]
  a 2,3-saturated acyl-CoA + NAD(+) = a (2E)-enoyl-CoA + NADH + H(+) [RHEA:18177]
Member: beta-ketoacyl-[acyl-carrier-protein] synthase III (EC 2.3.1.180). Genes: fabH (GGD40_003619, A0A7Y9W2X2)
  malonyl-[ACP] + acetyl-CoA + H(+) = 3-oxobutanoyl-[ACP] + CO2 + CoA [RHEA:12080]
Member: 3-oxoacyl-[acyl-carrier-protein] reductase (EC 1.1.1.100). Genes: GGD40_003621 (A0A7Y9W2X3)
  a (3R)-hydroxyacyl-[ACP] + NADP(+) = a 3-oxoacyl-[ACP] + NADPH + H(+) [RHEA:17397]
Member: beta-ketoacyl-[acyl-carrier-protein] synthase I (EC 2.3.1.41); beta-ketoacyl-[acyl-carrier-protein] synthase II (EC 2.3.1.179). Genes: GGD40_003623 (A0A7Y9WNG8)
  a fatty acyl-[ACP] + malonyl-[ACP] + H(+) = a 3-oxoacyl-[ACP] + holo-[ACP] + CO2 [RHEA:22836]
  (9Z)-hexadecenoyl-[ACP] + malonyl-[ACP] + H(+) = 3-oxo-(11Z)-octadecenoyl-[ACP] + holo-[ACP] + CO2 [RHEA:55040]
Other members. Genes: acpP (GGD40_003468, A0A329CUL5), acpP (GGD40_003622, A0A329CVQ6), GGD40_003052 (A0A7Y9WPJ8)

Pathway: fatty acid biosynthesis (lipid metabolism) in Paraburkholderia bryophila.
